Organism: Luteimonas viscosa. Proteins placed by automatic annotation (unreviewed entries).

Other members. Genes: FZO89_11635 (A0A5D4XQB4)

Pathway: D-tagatose 6-phosphate degradation (carbohydrate metabolism) in Luteimonas viscosa.
